# Glycolysis / Gluconeogenesis - Mucinivorans hirudinis
KEGG pathway rbc00010
Organism: Mucinivorans hirudinis (Prokaryotes > Bacteria > Bacteroidota > Mucinivorans)
Derived from the reference map by orthology, which does not show that the pathway is active here.
Class: Metabolism > Carbohydrate metabolism

Glycolysis is the process of converting glucose into pyruvate and generating small amounts of ATP (energy) and NADH (reducing power). It is a central pathway that produces important precursor metabolites: six-carbon compounds of glucose-6P and fructose-6P and three-carbon compounds of glycerone-P, glyceraldehyde-3P, glycerate-3P, phosphoenolpyruvate, and pyruvate. Acetyl-CoA, another important precursor metabolite, is produced by oxidative decarboxylation of pyruvate. When the enzyme genes of this pathway are examined in completely sequenced genomes, the reaction steps of three-carbon compounds from glycerone-P to pyruvate form a conserved core module, which is found in almost all organisms and which sometimes contains operon structures in bacterial genomes. Gluconeogenesis is a synthesis pathway of glucose from noncarbohydrate precursors. It is essentially a reversal of glycolysis with minor variations of alternative paths.

## Glycolysis (Embden-Meyerhof pathway), glucose => pyruvate (module M00001, complete in this genome)
Step 1: alpha-D-Glucose => alpha-D-Glucose 6-phosphate. ATP + alpha-D-Glucose <=> ADP + alpha-D-Glucose 6-phosphate (R01786, EC 2.7.1.1, 2.7.1.2). Catalysed by hexokinase: BN938_0267; glucokinase: BN938_2136.
Step 2: alpha-D-Glucose 6-phosphate <=> D-Fructose 6-phosphate (R13199, EC 5.3.1.9). Catalysed by glucose-6-phosphate isomerase: BN938_1544.
Step 3: D-Fructose 6-phosphate => D-Fructose 1,6-bisphosphate. ATP + D-Fructose 6-phosphate <=> ADP + D-Fructose 1,6-bisphosphate (R00756, EC 2.7.1.11). Catalysed by ATP-dependent phosphofructokinase / diphosphate-dependent phosphofructokinase: BN938_2329, BN938_1656.
Step 4: D-Fructose 1,6-bisphosphate <=> Glycerone phosphate + D-Glyceraldehyde 3-phosphate (R01068, EC 4.1.2.13). Catalysed by fructose-bisphosphate aldolase, class II: BN938_0730.
Step 5: Glycerone phosphate <=> D-Glyceraldehyde 3-phosphate. D-Glyceraldehyde 3-phosphate <=> Glycerone phosphate (R01015, EC 5.3.1.1). Catalysed by triosephosphate isomerase (TIM): BN938_1509.
Step 6: D-Glyceraldehyde 3-phosphate <=> 3-Phospho-D-glyceroyl phosphate. D-Glyceraldehyde 3-phosphate + Orthophosphate + NAD+ <=> 3-Phospho-D-glyceroyl phosphate + NADH + H+ (R01061, EC 1.2.1.12). Catalysed by glyceraldehyde 3-phosphate dehydrogenase (phosphorylating): BN938_1898.
Step 7: 3-Phospho-D-glyceroyl phosphate <=> 3-Phospho-D-glycerate. ATP + 3-Phospho-D-glycerate <=> ADP + 3-Phospho-D-glyceroyl phosphate (R01512, EC 2.7.2.3). Catalysed by phosphoglycerate kinase: BN938_1936.
Step 8: 3-Phospho-D-glycerate <=> 2-Phospho-D-glycerate. 2-Phospho-D-glycerate <=> 3-Phospho-D-glycerate (R01518, EC 5.4.2.11, 5.4.2.12). Catalysed by 2,3-bisphosphoglycerate-independent phosphoglycerate mutase: BN938_1281; 2,3-bisphosphoglycerate-dependent phosphoglycerate mutase: BN938_2405.
Step 9: 2-Phospho-D-glycerate <=> Phosphoenolpyruvate. 2-Phospho-D-glycerate <=> Phosphoenolpyruvate + H2O (R00658, EC 4.2.1.11). Catalysed by enolase 1/2/3: BN938_0264.
Step 10: Phosphoenolpyruvate => Pyruvate. ATP + Pyruvate <=> ADP + Phosphoenolpyruvate (R00200, EC 2.7.1.40). Catalysed by pyruvate kinase: BN938_2088.

## Further reactions
- Oxaloacetate => Phosphoenolpyruvate. ATP + Oxaloacetate <=> ADP + Phosphoenolpyruvate + CO2 (R00341, EC 4.1.1.49). Catalysed by phosphoenolpyruvate carboxykinase (ATP): BN938_1193.
- Pyruvate <=> Acetyl-CoA. 2 Reduced ferredoxin + Acetyl-CoA + CO2 + 2 H+ <=> 2 Oxidized ferredoxin + Pyruvate + CoA (R01196, EC 1.2.7.1, 1.2.7.11). Catalysed by 2-oxoglutarate/2-oxoacid ferredoxin oxidoreductase subunit alpha: BN938_0010, BN938_1601; 2-oxoglutarate/2-oxoacid ferredoxin oxidoreductase subunit beta: BN938_0011, BN938_1602; pyruvate-ferredoxin/flavodoxin oxidoreductase: BN938_2382.
- Enzyme N6-(dihydrolipoyl)lysine <=> Enzyme N6-(lipoyl)lysine. Enzyme N6-(dihydrolipoyl)lysine + NAD+ <=> Enzyme N6-(lipoyl)lysine + NADH + H+ (R07618, EC 1.8.1.4). Catalysed by dihydrolipoyl dehydrogenase: BN938_0188.
- alpha-D-Glucose <=> beta-D-Glucose (R01602, EC 5.1.3.3). Catalysed by aldose 1-epimerase: BN938_2804, BN938_2581.
- beta-D-Glucose => beta-D-Glucose 6-phosphate. ATP + beta-D-Glucose <=> ADP + beta-D-Glucose 6-phosphate (R01600, EC 2.7.1.1, 2.7.1.2). Catalysed by hexokinase: BN938_0267; glucokinase: BN938_2136.
- alpha-D-Glucose 6-phosphate <=> beta-D-Glucose 6-phosphate (R02739, EC 5.3.1.9). Catalysed by glucose-6-phosphate isomerase: BN938_1544.
- alpha-D-Glucose 6-phosphate <=> beta-D-Fructose 6-phosphate (R02740, EC 5.3.1.9). Catalysed by glucose-6-phosphate isomerase: BN938_1544.
- D-Fructose 6-phosphate <=> D-Fructose 1,6-bisphosphate. Diphosphate + D-Fructose 6-phosphate <=> Orthophosphate + D-Fructose 1,6-bisphosphate (R00764, EC 2.7.1.90). Catalysed by ATP-dependent phosphofructokinase / diphosphate-dependent phosphofructokinase: BN938_2329, BN938_1656.
- Pyruvate <=> Phosphoenolpyruvate. ATP + Pyruvate + Orthophosphate <=> AMP + Phosphoenolpyruvate + Diphosphate (R00206, EC 2.7.9.1). Catalysed by pyruvate, orthophosphate dikinase: BN938_1367.
- D-Glucose 1-phosphate => alpha-D-Glucose. D-Glucose 1-phosphate + H2O <=> alpha-D-Glucose + Orthophosphate (R00947, EC 3.1.3.10). Catalysed by glucose-1-phosphatase: BN938_2873.
- D-Glucose 1-phosphate <=> alpha-D-Glucose 6-phosphate (R00959, EC 5.4.2.2). Catalysed by phosphoglucomutase: BN938_3060.

## Compounds on the reference map, across all species
Pyruvate; Acetyl-CoA; D-Glucose; Acetate; Oxaloacetate; Thiamin diphosphate; Phosphoenolpyruvate; Acetaldehyde; D-Fructose 6-phosphate; D-Glucose 1-phosphate; Glycerone phosphate; D-Glyceraldehyde 3-phosphate; (S)-Lactate; 3-Phospho-D-glycerate; beta-D-Glucose; 3-Phospho-D-glyceroyl phosphate; alpha-D-Glucose; D-Fructose 1,6-bisphosphate; Ethanol; 2-Phospho-D-glycerate; alpha-D-Glucose 6-phosphate; 2,3-Bisphospho-D-glycerate; beta-D-Glucose 6-phosphate; Salicin; 2-(alpha-Hydroxyethyl)thiamine diphosphate; Arbutin; Arbutin 6-phosphate; Salicin 6-phosphate; Enzyme N6-(lipoyl)lysine; Enzyme N6-(dihydrolipoyl)lysine; [Dihydrolipoyllysine-residue acetyltransferase] S-acetyldihydrolipoyllysine

## Modules complete in this genome
- Glycolysis, core module involving three-carbon compounds (M00002)
- Glycolysis (Embden-Meyerhof pathway), glucose => pyruvate (M00001)
- Pyruvate oxidation, pyruvate => acetyl-CoA (M00307)

## Related pathways
- Citrate cycle (TCA cycle); Pentose phosphate pathway; Starch and sucrose metabolism; Pyruvate metabolism; Propanoate metabolism; Carbon fixation by Calvin cycle
